Pyridoxal 5'-phosphate salvage in Mycobacterium angelicum

Class: Cofactor metabolism. Proteins placed by automatic annotation (unreviewed entries).

Sub-pathway: pyridoxal 5'-phosphate from pyridoxine 5'-phosphate
Step 1 of 1: pyridoxal 5'-phosphate synthase (EC 1.4.3.5). Genes: pdxH (BST12_20630, A0A1W9ZJK1)
  pyridoxine 5'-phosphate + O2 = pyridoxal 5'-phosphate + H2O2 [RHEA:15149]
  pyridoxamine 5'-phosphate + O2 + H2O = pyridoxal 5'-phosphate + H2O2 + NH4(+) [RHEA:15817]
